Organism: Spirodela polyrhiza
Source: MapMan bin assignment (PLAZA 5.0)

Ligase forming carbon-sulfur bond (4):
Spipo18G0011700, Spipo26G0016500, Spipo2G0116100, Spipo3G0077600

Ligase forming carbon-nitrogen bond (2):
Spipo16G0030600, Spipo20G0014900

Ligase forming phosphoric ester bond (2):
Spipo19G0024700, Spipo19G0024800

MapMan bin: Enzyme classification > EC_6 ligases
Identifier: 50.6
Parent bin: Enzyme classification
Child terms with annotated genes: Enzyme classification > EC_6 ligases > EC_6.2 ligase forming carbon-sulfur bond (4); Enzyme classification > EC_6 ligases > EC_6.3 ligase forming carbon-nitrogen bond (2); Enzyme classification > EC_6 ligases > EC_6.5 ligase forming phosphoric ester bond (2)
